Selenocysteinyl-tRNA(Sec) biosynthesis in Micromonospora krabiensis

Class: Aminoacyl-tRNA biosynthesis. Proteins placed by automatic annotation (unreviewed entries).

Sub-pathway: selenocysteinyl-tRNA(Sec) from L-seryl-tRNA(Sec) (bacterial route)
Step 1 of 1: L-seryl-tRNA(Sec) selenium transferase (EC 2.9.1.1). Genes: selA (GA0070620_0997, A0A1C3MYW1)
  L-seryl-tRNA(Sec) + selenophosphate + H(+) = L-selenocysteinyl-tRNA(Sec) + phosphate [RHEA:22728]
